NTMT1
Organism: Homo sapiens
Evidence: text mining, prediction, high-throughput screens or automatic expansion of pathway diagrams; not curated as such by hand
Identifier: Q9BV86
Protein name: N-terminal Xaa-Pro-Lys N-methyltransferase 1

Text-mined or predicted regulation:
Transcription factors without a cited paper, each regulates transcription of NTMT1: ARID3A, ATF1, ATF7, BHLHE40, CEBPD, CLOCK, CREB1, CREB3L1, CTCFL, CUX1, E2F6, ELF1, ELK1, ETV1, ETV4, FOXP2, GABPA, GFI1B, IRF2, KDM5B, KLF1, KLF13, KLF5, KLF9, MAX, MAZ, MBD1, MBD3, MNT, MYC, NEUROD1, NRF1, PAX5, SMAD4, SOX9, SP1, SREBF1, SREBF2, TBP, TCF3, YY1, ZBTB11, ZBTB7A, ZHX1, ZHX2, ZKSCAN1, ZNF143, ZNF175, ZNF207 [ReMap, DoRothEA confidence D]; CEBPA, EPAS1, ESR1, FOXA1, FOXP1, HNF4A, PRDM14, STAT1, TAL1, TFAP2C, ZNF263 [PAZAR, DoRothEA confidence D]; CTCF, EGR1 [PAZAR, ReMap, DoRothEA confidence B]; EBF1, SRF [ENCODE-distal]; ERG, FLI1 [JASPAR, ReMap, DoRothEA confidence C]; ETS1 [JASPAR, PAZAR, ReMap, DoRothEA confidence B]; FOS [HOCOMOCO, PAZAR, DoRothEA confidence C]; MITF [HOCOMOCO, JASPAR, PAZAR, DoRothEA confidence C]; SNAI2 [HOCOMOCO, ReMap, DoRothEA confidence C]